Pyridoxal 5'-phosphate biosynthesis in Deinococcus maricopensis DSM 21211

Class: Cofactor biosynthesis. Proteins placed by automatic annotation (unreviewed entries).

Member: pyridoxal 5'-phosphate synthase (glutamine hydrolyzing) (EC 4.3.3.6). Genes: pdxS (Deima_1877, E8U8Y4)
  aldehydo-D-ribose 5-phosphate + D-glyceraldehyde 3-phosphate + L-glutamine = pyridoxal 5'-phosphate + L-glutamate + phosphate + 3 H2O + H(+) [RHEA:31507]
Member: pyridoxal 5'-phosphate synthase (glutamine hydrolyzing) (EC 4.3.3.6); glutaminase (EC 3.5.1.2). Genes: pdxT (Deima_1876, E8U8Y3)
  aldehydo-D-ribose 5-phosphate + D-glyceraldehyde 3-phosphate + L-glutamine = pyridoxal 5'-phosphate + L-glutamate + phosphate + 3 H2O + H(+) [RHEA:31507]
  L-glutamine + H2O = L-glutamate + NH4(+) [RHEA:15889]
